FAD biosynthesis in Actinacidiphila paucisporea

Class: Cofactor biosynthesis. Proteins placed by automatic annotation (unreviewed entries).

Sub-pathway: FAD from FMN
Step 1 of 1: FAD synthase (EC 2.7.7.2); riboflavin kinase (EC 2.7.1.26). Genes: SAMN05216499_11333 (A0A1M7KMN6)
  FMN + ATP + H(+) = FAD + diphosphate [RHEA:17237]
  riboflavin + ATP = FMN + ADP + H(+) [RHEA:14357]
